7-cyano-7-deazaguanine biosynthesis in Filobacillus milosensis

Class: Purine metabolism. Proteins placed by automatic annotation (unreviewed entries).

Member: 6-carboxytetrahydropterin synthase (EC 4.1.2.50). Genes: queD (E3U55_12200, A0A4Y8IM34)
  7,8-dihydroneopterin 3'-triphosphate + H2O = 6-carboxy-5,6,7,8-tetrahydropterin + triphosphate + acetaldehyde + 2 H(+) [RHEA:27966]
Member: 7-carboxy-7-deazaguanine synthase (EC 4.3.99.3). Genes: queE (E3U55_12205, A0A4Y8IFJ6)
  6-carboxy-5,6,7,8-tetrahydropterin + H(+) = 7-carboxy-7-carbaguanine + NH4(+) [RHEA:27974]
Member: 7-cyano-7-deazaguanine synthase (EC 6.3.4.20). Genes: queC (E3U55_12195, A0A4Y8IF66)
  7-carboxy-7-carbaguanine + NH4(+) + 2 ATP = 7-cyano-7-carbaguanine + 2 AMP + 2 diphosphate + 2 H(+) [RHEA:27982]
